# Carbon fixation pathways in prokaryotes - Chloroherpeton thalassium
KEGG pathway cts00720
Organism: Chloroherpeton thalassium (Prokaryotes > Bacteria > Chlorobiota > Chloroherpeton)
Derived from the reference map by orthology, which does not show that the pathway is active here.
Class: Metabolism > Energy metabolism

[Reductive citrate cycle (Arnon-Buchanan cycle) (module M00173, complete in this genome)]
(1) Acetyl-CoA => Pyruvate. 2 Reduced ferredoxin + Acetyl-CoA + CO2 + 2 H+ <=> 2 Oxidized ferredoxin + Pyruvate + CoA (R01196, EC 1.2.7.1, 1.2.7.11). Catalysed by 2-oxoglutarate/2-oxoacid ferredoxin oxidoreductase subunit alpha: Ctha_1492; 2-oxoglutarate/2-oxoacid ferredoxin oxidoreductase subunit beta: Ctha_1491; pyruvate-ferredoxin/flavodoxin oxidoreductase: Ctha_0743. Alternatively: Pyruvate + CoA + Oxidized flavodoxin <=> Acetyl-CoA + CO2 + Reduced flavodoxin (R10866, EC 1.2.8.1). Catalysed by pyruvate-ferredoxin/flavodoxin oxidoreductase: Ctha_0743.
(2) Pyruvate => Phosphoenolpyruvate. ATP + Pyruvate + Orthophosphate <=> AMP + Phosphoenolpyruvate + Diphosphate (R00206, EC 2.7.9.1). Catalysed by pyruvate, orthophosphate dikinase: Ctha_0696.
(3) Phosphoenolpyruvate => Oxaloacetate. Orthophosphate + Oxaloacetate <=> H2O + Phosphoenolpyruvate + CO2 (R00345, EC 4.1.1.31). Catalysed by phosphoenolpyruvate carboxylase: Ctha_0795.
Alternative to steps 2-3: Pyruvate => Oxaloacetate. ATP + Pyruvate + HCO3- <=> ADP + Orthophosphate + Oxaloacetate (R00344, EC 6.4.1.1). Catalysed by pyruvate carboxylase: Ctha_2637.
(4) Oxaloacetate => (S)-Malate. (S)-Malate + NAD+ <=> Oxaloacetate + NADH + H+ (R00342, EC 1.1.1.37). Catalysed by malate dehydrogenase: Ctha_0098.
(5) (S)-Malate <=> Fumarate. (S)-Malate <=> Fumarate + H2O (R01082, EC 4.2.1.2). Catalysed by fumarate hydratase, class II: Ctha_1855.
(6) Fumarate <=> Succinate. Quinone + Succinate <=> Hydroquinone + Fumarate (R02164, EC 1.3.5.1). Catalysed by succinate dehydrogenase flavoprotein subunit: Ctha_0165, Ctha_0456; succinate dehydrogenase iron-sulfur subunit: Ctha_1260, Ctha_0163, Ctha_0164; succinate dehydrogenase cytochrome b subunit: Ctha_0458, Ctha_0162; succinate dehydrogenase membrane anchor subunit: Ctha_0457.
(7) Succinate => Succinyl-CoA. ATP + Succinate + CoA <=> ADP + Orthophosphate + Succinyl-CoA (R00405, EC 6.2.1.5). Catalysed by succinyl-CoA synthetase alpha subunit: Ctha_2680; succinyl-CoA synthetase beta subunit: Ctha_2267.
(8) Succinyl-CoA => 2-Oxoglutarate. 2 Reduced ferredoxin + Succinyl-CoA + CO2 + 2 H+ <=> 2 Oxidized ferredoxin + 2-Oxoglutarate + CoA (R01197, EC 1.2.7.11, 1.2.7.3). Catalysed by 2-oxoglutarate/2-oxoacid ferredoxin oxidoreductase subunit alpha: Ctha_1492; 2-oxoglutarate/2-oxoacid ferredoxin oxidoreductase subunit beta: Ctha_1491.
(9) 2-Oxoglutarate => Isocitrate. Isocitrate + NADP+ <=> 2-Oxoglutarate + CO2 + NADPH + H+ (R00267, EC 1.1.1.42). Catalysed by isocitrate dehydrogenase: Ctha_0632.
(10) Isocitrate => cis-Aconitate. Isocitrate <=> cis-Aconitate + H2O (R01900, EC 4.2.1.3). Catalysed by aconitate hydratase: Ctha_2453.
(11) cis-Aconitate => Citrate. Citrate <=> cis-Aconitate + H2O (R01325, EC 4.2.1.3). Catalysed by aconitate hydratase: Ctha_2453.
(12) Citrate => (3S)-Citryl-CoA. Reaction R01322. No gene is listed for this step.
(13) (3S)-Citryl-CoA => Oxaloacetate + Acetyl-CoA. Reaction R00354. No gene is listed for this step.
Alternative to steps 12-13: Citrate => Acetyl-CoA. ATP + Citrate + CoA <=> ADP + Orthophosphate + Acetyl-CoA + Oxaloacetate (R00352, EC 2.3.3.8). Catalysed by ATP-citrate lyase alpha-subunit: Ctha_2552; ATP-citrate lyase beta-subunit: Ctha_2553.

[Phosphate acetyltransferase-acetate kinase pathway, acetyl-CoA => acetate (module M00579, complete in this genome)]
(1) Acetyl-CoA <=> Acetyl phosphate. Acetyl-CoA + Orthophosphate <=> CoA + Acetyl phosphate (R00230, EC 2.3.1.8). Catalysed by phosphate acetyltransferase: Ctha_2195.
(2) Acetyl phosphate <=> Acetate. ATP + Acetate <=> ADP + Acetyl phosphate (R00315, EC 2.7.2.1). Catalysed by acetate kinase: Ctha_0510.

[Further reactions]
Acetyl-CoA => Malonyl-CoA. ATP + Acetyl-CoA + HCO3- <=> ADP + Orthophosphate + Malonyl-CoA (R00742, EC 6.4.1.2). Catalysed by acetyl-CoA carboxylase, biotin carboxylase subunit: Ctha_0707; acetyl-CoA carboxylase carboxyl transferase subunit alpha: Ctha_1553; acetyl-CoA carboxylase carboxyl transferase subunit beta: Ctha_1425; acetyl-CoA carboxylase biotin carboxyl carrier protein: Ctha_0706.
3-Hydroxypropanoate => 3-Hydroxypropionyl-CoA. 3-Hydroxypropionyl-CoA + Diphosphate + AMP <=> 3-Hydroxypropanoate + CoA + ATP (R09286, EC 6.2.1.36). Catalysed by acrylyl-CoA reductase (NADPH) / 3-hydroxypropionyl-CoA dehydratase / 3-hydroxypropionyl-CoA synthetase: Ctha_1050.
3-Hydroxypropionyl-CoA => Propenoyl-CoA. 3-Hydroxypropionyl-CoA <=> Propenoyl-CoA + H2O (R03045, EC 4.2.1.116). Catalysed by acrylyl-CoA reductase (NADPH) / 3-hydroxypropionyl-CoA dehydratase / 3-hydroxypropionyl-CoA synthetase: Ctha_1050.
Propenoyl-CoA => Propanoyl-CoA. Propanoyl-CoA + NADP+ <=> Propenoyl-CoA + NADPH + H+ (R00919, EC 1.3.1.84). Catalysed by acrylyl-CoA reductase (NADPH) / 3-hydroxypropionyl-CoA dehydratase / 3-hydroxypropionyl-CoA synthetase: Ctha_1050.
(S)-Methylmalonyl-CoA => (R)-Methylmalonyl-CoA. (R)-Methylmalonyl-CoA <=> (S)-Methylmalonyl-CoA (R02765, EC 5.1.99.1). Catalysed by methylmalonyl-CoA/ethylmalonyl-CoA epimerase: Ctha_0589.
(R)-Methylmalonyl-CoA <=> Succinyl-CoA (R00833, EC 5.4.99.2). Catalysed by methylmalonyl-CoA mutase: Ctha_0849, Ctha_0850.
10-Formyltetrahydrofolate => 5,10-Methenyltetrahydrofolate. 5,10-Methenyltetrahydrofolate + H2O <=> 10-Formyltetrahydrofolate + H+ (R01655, EC 3.5.4.9). Catalysed by methylenetetrahydrofolate dehydrogenase (NADP+) / methenyltetrahydrofolate cyclohydrolase: Ctha_0449.
5,10-Methenyltetrahydrofolate => 5,10-Methylenetetrahydrofolate. 5,10-Methylenetetrahydrofolate + NADP+ <=> 5,10-Methenyltetrahydrofolate + NADPH (R01220, EC 1.5.1.5). Catalysed by methylenetetrahydrofolate dehydrogenase (NADP+) / methenyltetrahydrofolate cyclohydrolase: Ctha_0449.
5,10-Methylenetetrahydrofolate => 5-Methyltetrahydrofolate. 5-Methyltetrahydrofolate + NAD+ <=> 5,10-Methylenetetrahydrofolate + NADH + H+ (R07168, EC 1.5.1.54). Catalysed by methylenetetrahydrofolate reductase (NADH): Ctha_0541.
Acetate => Acetyl-CoA. ATP + Acetate + CoA <=> AMP + Diphosphate + Acetyl-CoA (R00235, EC 6.2.1.1). Catalysed by acetyl-CoA synthetase: Ctha_2157, Ctha_0229, Ctha_0461.

[Modules complete in this genome]
Reductive citrate cycle (Arnon-Buchanan cycle) (M00173)
Phosphate acetyltransferase-acetate kinase pathway, acetyl-CoA => acetate (M00579)
